Organism: Hankyongella ginsenosidimutans W1-2-3, genome GCF_005144965.1 (Alphaproteobacteria); 1 of 2 orthologous groups of one pathway present.

- AceA, Isocitrate lyase (COG2224; EC 4.1.3.1): E6W36_RS08555 (WP_222872312.1, 426 aa)
  D-threo-isocitrate = glyoxylate + succinate
Not found in this genome: AceB (COG2225)

Pathway or system: TCA cycle, glyoxylate bypass.
